MapMan bin: Amino acid metabolism > biosynthesis > shikimate family > phenylalanine and tyrosine > chorismate mutase
Species: Actinidia chinensis
Database: MapMan bin assignment (PLAZA 5.0)
Identifier: 4.1.5.2.1
Parent bin: Amino acid metabolism > biosynthesis > shikimate family > phenylalanine and tyrosine

Genes assigned to this bin (4):
- Actinidia01960
- Actinidia14128
- Actinidia26240
- Actinidia31954
